Pentose and glucuronate interconversions in Enterococcus flavescens ERR2221403
Subsystem of AGORA2 Enterococcus flavescens ERR2221403, a genome-scale metabolic model of Enterococcus flavescens ERR2221403, version 2.01. It holds 13 reactions and 18 genes.

1. arabinose-5-phosphate isomerase (A5PISO), EC 5.3.1.13
   D-ribulose 5-phosphate(2-) ⇌ D-Arabinose 5-phosphate  (cytosol)
   Genes: ERR2221403.contigs.RAST.CDS.1137
   MetaNetX MNXR300

2. L-arabinitol:NADP oxidoreductase (ABTOXy), EC 1.1.1.21
   L-arabinitol + NADP+ ⇌ L-arabinose + H+ + NADPH  (cytosol)
   Genes: ERR2221403.contigs.RAST.CDS.69 or ERR2221403.contigs.RAST.CDS.891 or ERR2221403.contigs.RAST.CDS.1992 or ERR2221403.contigs.RAST.CDS.3389
   MetaNetX MNXR757

3. L-arabinose isomerase (ARAI), EC 5.3.1.4
   L-arabinose ⇌ L-Ribulose  (cytosol)
   Genes: ERR2221403.contigs.RAST.CDS.3047
   MetaNetX MNXR5440

4. glucuronate isomerase (D-glucuronate) (GUI1), EC 5.3.1.12
   D-glucuronate ⇌ D-Fructuronate  (cytosol)
   Genes: ERR2221403.contigs.RAST.CDS.1874 or ERR2221403.contigs.RAST.CDS.2293
   MetaNetX MNXR2849

5. Mannonate oxidoreductase (MANAO), EC 1.1.1.57
   D-Mannonate + NAD+ ⇌ D-Fructuronate + H+ + NADH  (cytosol)
   Genes: ERR2221403.contigs.RAST.CDS.1872
   MetaNetX MNXR3421

6. glucuronate isomerase (D-galacturonate) (GUI2), EC 5.3.1.12
   D-Galacturonate ⇌ D-Tagaturonate  (cytosol)
   Genes: ERR2221403.contigs.RAST.CDS.2293 or ERR2221403.contigs.RAST.CDS.1874
   MetaNetX MNXR84894

7. tagaturonate reductase (TAGURr), EC 1.1.1.58
   D-Altronate + NAD+ ⇌ H+ + NADH + D-Tagaturonate  (cytosol)
   Genes: ERR2221403.contigs.RAST.CDS.2295
   MetaNetX MNXR4977

8. D-mannonate hydrolyase (MNNH), EC 4.2.1.8
   D-Mannonate → 2-Dehydro-3-deoxy-D-gluconate + H2O  (cytosol)
   Genes: ERR2221403.contigs.RAST.CDS.1873 or ERR2221403.contigs.RAST.CDS.1830
   MetaNetX MNXR3617

9. 2-dehydro-3-deoxygluconokinase (DDGLK), EC 2.7.1.178, 2.7.1.45
   2-Dehydro-3-deoxy-D-gluconate + ATP → 2-Dehydro-3-deoxy-D-gluconate 6-phosphate + ADP + H+  (cytosol)
   Genes: ERR2221403.contigs.RAST.CDS.2289

10. L-ribulose-phosphate 4-epimerase (RBP4E), EC 5.1.3.4
   L-Ribulose 5-phosphate ⇌ D-xylulose 5-phosphate(2-)  (cytosol)
   Genes: ERR2221403.contigs.RAST.CDS.3048 or ERR2221403.contigs.RAST.CDS.3315
   MetaNetX MNXR4588

11. Rhamnulokinase (RMK2), EC 2.7.1.5
   ATP + L-xylulose ⇌ ADP + H+ + L-Xylulose 1-phosphate  (cytosol)
   Genes: ERR2221403.contigs.RAST.CDS.3527
   MetaNetX MNXR73818

12. UDPglucoseNAD+ oxidoreductase (UDPGDr), EC 1.1.1.22
   H2O + 2 NAD+ + UDPglucose ⇌ 3 H+ + 2 NADH + UDP-D-glucuronate  (cytosol)
   Genes: ERR2221403.contigs.RAST.CDS.2892
   MetaNetX MNXR70030

13. xylose isomerase (XYLI1), EC 5.3.1.5
   aldehydo-D-xylose ⇌ D-xylulose  (cytosol)
   Genes: ERR2221403.contigs.RAST.CDS.1835
   MetaNetX MNXR93714

Genes: ERR2221403.contigs.RAST.CDS.1137, ERR2221403.contigs.RAST.CDS.69, ERR2221403.contigs.RAST.CDS.891, ERR2221403.contigs.RAST.CDS.1992, ERR2221403.contigs.RAST.CDS.3389, ERR2221403.contigs.RAST.CDS.3047, ERR2221403.contigs.RAST.CDS.2289, ERR2221403.contigs.RAST.CDS.1874, ERR2221403.contigs.RAST.CDS.2293, ERR2221403.contigs.RAST.CDS.1872, ERR2221403.contigs.RAST.CDS.1873, ERR2221403.contigs.RAST.CDS.1830, ERR2221403.contigs.RAST.CDS.3048, ERR2221403.contigs.RAST.CDS.3315, ERR2221403.contigs.RAST.CDS.3527, ERR2221403.contigs.RAST.CDS.2295, ERR2221403.contigs.RAST.CDS.2892, ERR2221403.contigs.RAST.CDS.1835